Organism: Oropetium thomaeum
Source: MapMan bin assignment (PLAZA 5.0)

Bifunctional kinase and ribonuclease (1):
Ot_Chr7_g13287

Transcription factor (1):
Ot_Chr2_g17426

Regulatory mediator (7):
Ot_Chr10_g21851, Ot_Chr1_g21630, Ot_Chr1_gn31095, Ot_Chr3_g06882, Ot_Chr3_gn34725, Ot_Chr5_g03824, Ot_Chr7_g10382

MapMan bin: Multi-process regulation > UPR (Unfolded Protein Response) signalling > IRE1-bZIP60 pathway
Identifier: 27.11.1
Parent bin: Multi-process regulation > UPR (Unfolded Protein Response) signalling
Child terms with annotated genes: Multi-process regulation > UPR (Unfolded Protein Response) signalling > IRE1-bZIP60 pathway > bifunctional protein kinase and ribonuclease (IRE1) (1); Multi-process regulation > UPR (Unfolded Protein Response) signalling > IRE1-bZIP60 pathway > transcription factor (bZIP60) (1); Multi-process regulation > UPR (Unfolded Protein Response) signalling > IRE1-bZIP60 pathway > regulatory mediator (SVB) (7)
